MapMan bin: Solute transport > channels > anion channel (SLAC)
Species: Olea europaea
Database: MapMan bin assignment (PLAZA 5.0)
Identifier: 24.3.10
Parent bin: Solute transport > channels

Genes assigned to this bin (8):
- Oeu016055.1
- Oeu019050.1
- Oeu064707.1
- Oeu037131.1
- Oeu049930.1
- Oeu009285.1
- Oeu037132.1
- Oeu035896.1
